A KEGG organism pathway
Organism: Salmonella sp. SSDFZ69 (Prokaryotes > Bacteria > Enterobacteria > Salmonella)
Derived from the reference map by orthology, which does not show that the pathway is active here.

Reaction sequence 1:
1) D-Glucose 1-phosphate => ADP-glucose. ATP + D-Glucose 1-phosphate <=> Diphosphate + ADP-glucose (R00948, EC 2.7.7.27). Catalysed by glucose-1-phosphate adenylyltransferase: glgC (EOS98_01630).
2) ADP-glucose => Amylose. ADP-glucose + Amylose <=> ADP + Amylose (R02421, EC 2.4.1.21). Catalysed by starch synthase: glgA (EOS98_01635).
3) Amylose <=> Starch (R02110, EC 2.4.1.18). Catalysed by 1,4-alpha-glucan branching enzyme: glgB (EOS98_01620).
4) Starch => Maltodextrin. Starch + n H2O <=> (n+1) Maltodextrin (R11261, EC 3.2.1.68). Catalysed by isoamylase: glgX (EOS98_11625).
5) Maltodextrin <=> 1-alpha-D-[(1->4)-alpha-D-Glucosyl](n-1)-alpha-D-glucopyranoside (R01824, EC 5.4.99.15). Catalysed by (1->4)-alpha-D-glucan 1-alpha-D-glucosylmutase: treY (EOS98_11620).
6) 1-alpha-D-[(1->4)-alpha-D-Glucosyl](n-1)-alpha-D-glucopyranoside => alpha,alpha-Trehalose. 1-alpha-D-[(1->4)-alpha-D-Glucosyl](n-1)-alpha-D-glucopyranoside + H2O <=> alpha,alpha-Trehalose + Maltodextrin (R11256, EC 3.2.1.141). Catalysed by maltooligosyltrehalose trehalohydrolase: treZ (EOS98_11615).

Reaction sequence 2:
1) Starch => D-Glucose 1-phosphate. Starch + Orthophosphate <=> Amylose + D-Glucose 1-phosphate (R02111, EC 2.4.1.1). Catalysed by glycogen phosphorylase: EOS98_01640, EOS98_01705; 4-alpha-glucanotransferase: EOS98_01710; glycogen debranching enzyme: glgX (EOS98_01625).
2) D-Glucose 1-phosphate <=> D-Glucose 6-phosphate (R08639, EC 5.4.2.2). Catalysed by phosphoglucomutase: EOS98_15630.

Further reactions:
* D-Glucose 1-phosphate => UDP-glucose. UTP + D-Glucose 1-phosphate <=> Diphosphate + UDP-glucose (R00289, EC 2.7.7.9). Catalysed by UTP--glucose-1-phosphate uridylyltransferase: galF (EOS98_08485), galU (EOS98_10485).
* D-Glucose 1-phosphate => CDP-glucose. CTP + D-Glucose 1-phosphate <=> Diphosphate + CDP-glucose (R00956, EC 2.7.7.33). Catalysed by glucose-1-phosphate cytidylyltransferase: rfbF (EOS98_08515).
* D-Glucose => D-Glucose 6-phosphate. ATP + D-Glucose <=> ADP + D-Glucose 6-phosphate (R00299, EC 2.7.1.2). Catalysed by glucokinase: EOS98_06955.
* alpha,alpha-Trehalose => D-Glucose. alpha,alpha-Trehalose + H2O <=> 2 D-Glucose (R00010, EC 3.2.1.28). Catalysed by alpha,alpha-trehalase: EOS98_10235, treF (EOS98_01290).
* D-Glucose 6-phosphate <=> D-Fructose 6-phosphate (R00771, EC 5.3.1.9). Catalysed by glucose-6-phosphate isomerase: EOS98_21215.
* UDP-glucose + D-Glucose 6-phosphate => alpha,alpha'-Trehalose 6-phosphate. UDP-glucose + alpha-D-Glucose 6-phosphate <=> UDP + alpha,alpha'-Trehalose 6-phosphate (R02737, EC 2.4.1.15). Catalysed by trehalose 6-phosphate synthase: EOS98_09465.
* alpha,alpha'-Trehalose 6-phosphate => D-Glucose + D-Glucose 6-phosphate. H2O + alpha,alpha'-Trehalose 6-phosphate <=> D-Glucose + D-Glucose 6-phosphate (R00837, EC 3.2.1.93). Catalysed by trehalose-6-phosphate hydrolase: treC (EOS98_19970).
* alpha,alpha'-Trehalose 6-phosphate => alpha,alpha-Trehalose. alpha,alpha'-Trehalose 6-phosphate + H2O <=> alpha,alpha-Trehalose + Orthophosphate (R02778, EC 3.1.3.12). Catalysed by trehalose 6-phosphate phosphatase: EOS98_09460.
* alpha,alpha-Trehalose => alpha,alpha'-Trehalose 6-phosphate. alpha,alpha-Trehalose + Protein N(pi)-phospho-L-histidine <=> alpha,alpha'-Trehalose 6-phosphate + Protein histidine (R02780, EC 2.7.1.201). Catalysed by sugar PTS system EIIA component: EOS98_06800; trehalose PTS system EIIBC or EIIBCA component: treB (EOS98_19965).
* Cellobiose => D-Glucose. Cellobiose + H2O <=> 2 D-Glucose (R00306, EC 3.2.1.21). Catalysed by beta-glucosidase: bglX (EOS98_08135).
* Cellobiose => 6-Phospho-beta-D-glucosyl-(1,4)-D-glucose. Protein N(pi)-phospho-L-histidine + Cellobiose <=> Protein histidine + 6-Phospho-beta-D-glucosyl-(1,4)-D-glucose (R11172, EC 2.7.1.205). Catalysed by cellobiose PTS system EIIA component: EOS98_12895; cellobiose PTS system EIIB component: EOS98_12905; cellobiose PTS system EIIC component: EOS98_12900.
* 6-Phospho-beta-D-glucosyl-(1,4)-D-glucose => D-Glucose 6-phosphate + D-Glucose. 6-Phospho-beta-D-glucosyl-(1,4)-D-glucose + H2O <=> D-Glucose + D-Glucose 6-phosphate (R00839, EC 3.2.1.86). Catalysed by 6-phospho-beta-glucosidase: EOS98_12885; 6-phospho-beta-glucosidase: EOS98_00320, EOS98_04150.
* Cellodextrin => Cellobiose + D-Glucose. Cellodextrin + (n-2) H2O <=> (n-2) D-Glucose + Cellobiose (R02887, EC 3.2.1.21). Catalysed by beta-glucosidase: bglX.
* Starch <=> Dextrin + Maltose (R02112, EC 3.2.1.1). Catalysed by alpha-amylase: EOS98_00930.
* Maltose => D-Glucose. Maltose + H2O <=> 2 D-Glucose (R00028, EC 3.2.1.20). Catalysed by alpha-glucosidase: EOS98_17100.
* Maltose => Maltose 6'-phosphate. Protein N(pi)-phospho-L-histidine + Maltose <=> Protein histidine + Maltose 6'-phosphate (R04111, EC 2.7.1.208). Catalysed by sugar PTS system EIIA component: EOS98_06800; maltose/glucose PTS system EIICB component: EOS98_12130.
* Maltose => D-Glucose + Amylose. Amylose + n D-Glucose <=> n Maltose (R05196, EC 2.4.1.25). Catalysed by 4-alpha-glucanotransferase: EOS98_01710.
* Maltodextrin => Maltose. Maltodextrin + H2O <=> Maltose (R11262, EC 3.2.1.1). Catalysed by alpha-amylase: EOS98_00930.
* Sucrose => D-Glucose + D-Fructose. Sucrose + H2O <=> D-Fructose + D-Glucose (R00801, EC 3.2.1.20). Catalysed by alpha-glucosidase: EOS98_17100.
* D-Fructose => D-Fructose 6-phosphate. ATP + D-Fructose <=> ADP + D-Fructose 6-phosphate (R00760, EC 2.7.1.4). Catalysed by fructokinase: EOS98_17140.
* Sucrose => Sucrose 6-phosphate. Sucrose + Protein N(pi)-phospho-L-histidine <=> Sucrose 6-phosphate + Protein histidine (R00811, EC 2.7.1.211). Catalysed by sucrose PTS system EIIBCA or EIIBC component: EOS98_06095.
* UDP-glucose => Cellulose. UDP-glucose + Cellulose <=> UDP + Cellulose (R02889, EC 2.4.1.12). Catalysed by cellulose synthase (UDP-forming): EOS98_01205.
* beta-D-Glucoside => D-Glucose. beta-D-Glucoside + H2O <=> D-Glucose + ROH (R03527, EC 3.2.1.21). Catalysed by beta-glucosidase: bglX.

Name of this pathway: Starch and sucrose metabolism - Salmonella sp. SSDFZ69
KEGG pathway salz00500
Class: Metabolism > Carbohydrate metabolism

Modules complete in this genome:
* Trehalose biosynthesis, D-glucose-1P => trehalose (M00565)
* Glycogen degradation, glycogen => glucose-6P (M00855)
* Glycogen biosynthesis, glucose-1P => glycogen/starch (M00854)
